Tricarboxylic acid cycle in Litoreibacter arenae DSM 19593

Class: Carbohydrate metabolism. Proteins placed by automatic annotation (unreviewed entries).

Sub-pathway: isocitrate from oxaloacetate
Step 1 of 2: citrate synthase (unknown stereospecificity) (EC 2.3.3.16); citrate (Si)-synthase (EC 2.3.3.1). Genes: thalar_01821 (S9RYF9)
  oxaloacetate + acetyl-CoA + H2O = citrate + CoA + H(+) [RHEA:16845]
Step 2 of 2: aconitate hydratase (EC 4.2.1.3); 2-methylisocitrate dehydratase (EC 4.2.1.99). Genes: thalar_00803 (S9QNS1)
  citrate = D-threo-isocitrate [RHEA:10336]
  (2S,3R)-3-hydroxybutane-1,2,3-tricarboxylate = 2-methyl-cis-aconitate + H2O [RHEA:17941]

Sub-pathway: succinate from succinyl-CoA (ligase route)
Step 1 of 1: succinate--CoA ligase (ADP-forming) (EC 6.2.1.5); succinate--CoA ligase (GDP-forming) (EC 6.2.1.4). Genes: sucD (thalar_00146, S9QJK2)
  succinate + ATP + CoA = succinyl-CoA + ADP + phosphate [RHEA:17661]
  GTP + succinate + CoA = succinyl-CoA + GDP + phosphate [RHEA:22120]
Step 1 of 1: succinate--CoA ligase (ADP-forming) (EC 6.2.1.5); succinate--CoA ligase (GDP-forming) (EC 6.2.1.4); malate--CoA ligase (EC 6.2.1.9). Genes: sucC (thalar_00145, S9RUA7)
  succinate + ATP + CoA = succinyl-CoA + ADP + phosphate [RHEA:17661]
  GTP + succinate + CoA = succinyl-CoA + GDP + phosphate [RHEA:22120]
  (S)-malate + ATP + CoA = (S)-malyl-CoA + ADP + phosphate [RHEA:26193]

Sub-pathway: fumarate from succinate (eukaryal route)
Step 1 of 1: succinate dehydrogenase (EC 1.3.5.1). Genes: thalar_00133 (S9QPQ9), thalar_00129 (S9S5V2)
  a quinone + succinate = fumarate + a quinol [RHEA:40523]

Sub-pathway: (S)-malate from fumarate
Step 1 of 1: fumarate hydratase (EC 4.2.1.2). Genes: fumC (thalar_01563, S9S1Y7)
  (S)-malate = fumarate + H2O [RHEA:12460]

Not placed at a step:
Other members. Genes: thalar_00560 (S9QNG0), thalar_00134 (S9S5V7)
